Pathway: Xylene degradation - Phenylobacterium parvum
KEGG pathway phb00622
Organism: Phenylobacterium parvum (Prokaryotes > Bacteria > Alphaproteobacteria > Phenylobacterium)
Genes are placed on KEGG's reference pathway by orthology. The organism may not use every step.
Only part of this genome's gene assignments is listed here.
Class: Metabolism > Xenobiotics biodegradation and metabolism

Reactions
- 4-Methylbenzyl alcohol => p-Tolualdehyde. 4-Methylbenzyl alcohol + NAD+ <=> p-Tolualdehyde + NADH + H+ (R05282, EC 1.1.1.90). Catalysed by aryl-alcohol dehydrogenase: HYN04_02870.
- 2-Methylbenzyl alcohol => 2-Methylbenzaldehyde. 2-Methylbenzyl alcohol + NAD+ <=> 2-Methylbenzaldehyde + NADH + H+ (R05348, EC 1.1.1.90). Catalysed by aryl-alcohol dehydrogenase: HYN04_02870.
- 3-Methylbenzyl alcohol => 3-Methylbenzaldehyde. 3-Methylbenzyl alcohol + NAD+ <=> 3-Methylbenzaldehyde + NADH + H+ (R05347, EC 1.1.1.90). Catalysed by aryl-alcohol dehydrogenase: HYN04_02870.
